One subsystem of EMBL GEMs Thermobifida fusca YX, a genome-scale metabolic model of Thermobifida fusca YX: 3 reactions and 1 gene.
The model file names no subsystems; reactions are grouped by the subsystem or pathway that their identifiers have in BiGG, VMH, KEGG or MetaCyc, so a group may be only a fragment of its pathway.

1. Glucan hydrolysis by beta-1,4- and beta-1,3 glucosidase
   249 H2O + Beta-1,3/1,4-glucan (Barley, n=1500, Glc beta1->3,4 Glc) => 250 Beta-1,3/1,4-glucan (Barley, n=6, Glc beta1->3,4 Glc)  (extracellular space)
   Genes: TFU_RS07945 [WP_011292038_1]

2. Glucan hydrolysis by beta-1,4- and beta-1,3 glucosidase
   309 H2O + Beta-1,3/1,4-glucan (Barley, n=1500, Glc beta1->3,4 Glc) => 180 Beta-1,3/1,4-glucan (Barley, n=4, Glc beta1->3,4 Glc) + 130 Beta-1,3/1,4-glucan (Barley, n=6, Glc beta1->3,4 Glc)  (extracellular space)
   Genes: TFU_RS07945 [WP_011292038_1]

3. Glucan hydrolysis by beta-1,4- and beta-1,3 glucosidase
   374 H2O + Beta-1,3/1,4-glucan (Barley, n=1500, Glc beta1->3,4 Glc) => 375 Beta-1,3/1,4-glucan (Barley, n=4, Glc beta1->3,4 Glc)  (extracellular space)
   Genes: TFU_RS07945 [WP_011292038_1]

Subsystem: Glucan Metabolism